Protein neddylation in Colletotrichum gloeosporioides

Class: Protein modification. Proteins placed by automatic annotation (unreviewed entries).

Other members. Genes: GCG54_00004872 (A0A8H4CGR3), GCG54_00008986 (A0A8H4FEB0)
